Organism: Mus musculus (translated from human by orthology)
Evidence: text mining, prediction, high-throughput screens or automatic expansion of pathway diagrams; not curated as such by hand

Text-mined or predicted regulation:
1. Transcription factors without a cited paper, each regulates transcription of [this gene product]: Cebpa, Ctcf, E2f1, E2f4, Egr1, Ets1, Fos, Foxa1, Gata2, Gata3, Hnf4a, Prdm14, Stat1, Tfap2c, Tp53 [PAZAR, DoRothEA confidence D]

Target: Manea
Identifier: Q6NXH2
Protein name: Glycoprotein endo-alpha-1,2-mannosidase